Isoprenoid biosynthesis in Acetilactobacillus jinshanensis HSLZ-75

Genome GCF_004359375.1 (Bacilli); 6 of 18 orthologous groups present.

- GpsA, Glycerol-3-phosphate dehydrogenase (COG0240; EC 1.1.1.94): ELX58_RS06815 (WP_133442369.1, 341 aa)
- GldA, Glycerol dehydrogenase (COG0371; EC 1.1.1.6): ELX58_RS03330 (WP_133441747.1, 369 aa)
- ERG12, Mevalonate kinase (COG1577; EC 2.7.1.36): ELX58_RS05290 (WP_236747657.1, 317 aa), ELX58_RS05300 (WP_133442114.1, 362 aa)
- MVD1, Mevalonate pyrophosphate decarboxylase (COG3407; EC 4.1.1.33): ELX58_RS05295 (WP_133442113.1, 326 aa)
- LldD, Isopentenyl-diphosphate delta-isomerase (COG1304; EC 5.3.3.2): ELX58_RS05305 (WP_133442115.1, 345 aa)
- IspA, Geranylgeranyl pyrophosphate synthase (COG0142; EC 2.5.1.10): ELX58_RS05695 (WP_133442191.1, 302 aa)
Not found in this genome: GlpA (COG0578), DAK1 (COG2376), PksG (COG3425), HMG1 (COG1257), ERG8 (COG3890), Idi (COG1443), Dxr (COG0743), IspD (COG1211), IspE (COG1947), IspF (COG0245), IspG (COG0821), IspH (COG0761)
